Organism: Nitrosomonas mobilis. Proteins placed by automatic annotation (unreviewed entries).

Member: cytochrome-c oxidase (EC 7.1.1.9). Genes: ctaD (NSMM_1080026, A0A1G5SAG2)
  4 Fe(II)-[cytochrome c] + O2 + 8 H(+)(in) = 4 Fe(III)-[cytochrome c] + 2 H2O + 4 H(+)(out) [RHEA:11436]

Pathway: oxidative phosphorylation (energy metabolism) in Nitrosomonas mobilis.
